A KEGG organism pathway
Organism: Ferroplasma sp. BR_04 (Prokaryotes > Archaea > Thermoplasmatota > Thermoplasmatales)
Genes are placed on KEGG's reference pathway by orthology. The organism may not use every step.
Only part of this genome's gene assignments is listed here.

Reactions:
Enzyme N6-(dihydrolipoyl)lysine => Enzyme N6-(lipoyl)lysine. Enzyme N6-(dihydrolipoyl)lysine + NAD+ <=> Enzyme N6-(lipoyl)lysine + NADH + H+ (R07618, EC 1.8.1.4). Catalysed by dihydrolipoyl dehydrogenase: lpdA (RE471_01085).

This pathway is Valine, leucine and isoleucine degradation - Ferroplasma sp. BR_04.
KEGG pathway feo00280
Class: Metabolism > Amino acid metabolism
